Organism: Brassica napus
Source: MapMan bin assignment (PLAZA 5.0)

Component (4):
C08p35940, A04p01270, A09p53170, C04p31620

Component (6):
A03p21490, C04p08910, C04p66800, A05p07450, A04p29480, C03p25440

MapMan bin: Cell wall organisation > pectin > homogalacturonan > biosynthesis > GAUT1:GAUT7 galacturonosyltransferase heterodimer
Identifier: 21.3.1.1.1
Parent bin: Cell wall organisation > pectin > homogalacturonan > biosynthesis
Child terms with annotated genes: Cell wall organisation > pectin > homogalacturonan > biosynthesis > GAUT1:GAUT7 galacturonosyltransferase heterodimer > component GAUT1 (4); Cell wall organisation > pectin > homogalacturonan > biosynthesis > GAUT1:GAUT7 galacturonosyltransferase heterodimer > component GAUT7 (6)
